A KEGG organism pathway
Organism: Fluviibacter phosphoraccumulans (Prokaryotes > Bacteria > Betaproteobacteria > Fluviibacter)
Genes are placed on KEGG's reference pathway by orthology. The organism may not use every step.

[Reactions]
  L-Tyrosine => L-Tyrosyl-tRNA(Tyr). ATP + L-Tyrosine + tRNA(Tyr) <=> AMP + Diphosphate + L-Tyrosyl-tRNA(Tyr) (R02918, EC 6.1.1.1). Catalysed by tyrosyl-tRNA synthetase: tyrS (SHINM1_017540).
  L-Alanine => L-Alanyl-tRNA. ATP + L-Alanine + tRNA(Ala) <=> AMP + Diphosphate + L-Alanyl-tRNA (R03038, EC 6.1.1.7). Catalysed by alanyl-tRNA synthetase: alaS (SHINM1_016010).
  L-Arginine => L-Arginyl-tRNA(Arg). ATP + L-Arginine + tRNA(Arg) <=> AMP + Diphosphate + L-Arginyl-tRNA(Arg) (R03646, EC 6.1.1.19). Catalysed by arginyl-tRNA synthetase: argS (SHINM1_021370).
  L-Asparaginyl-tRNA(Asn) => L-Aspartyl-tRNA(Asn). L-Asparaginyl-tRNA(Asn) + L-Glutamate + Orthophosphate + ADP <=> L-Aspartyl-tRNA(Asn) + L-Glutamine + ATP + H2O (R04212, EC 6.3.5.6). Catalysed by aspartyl-tRNA(Asn)/glutamyl-tRNA(Gln) amidotransferase subunit A: gatA (SHINM1_021100); aspartyl-tRNA(Asn)/glutamyl-tRNA(Gln) amidotransferase subunit B: gatB (SHINM1_021090); aspartyl-tRNA(Asn)/glutamyl-tRNA(Gln) amidotransferase subunit C: gatC (SHINM1_021110).
  L-Cysteine => L-Cysteinyl-tRNA(Cys). ATP + L-Cysteine + tRNA(Cys) <=> AMP + Diphosphate + L-Cysteinyl-tRNA(Cys) (R03650, EC 6.1.1.16). Catalysed by cysteinyl-tRNA synthetase: cysS (SHINM1_004470).
  L-Glutamine => Glutaminyl-tRNA. ATP + L-Glutamine + tRNA(Gln) <=> AMP + Diphosphate + Glutaminyl-tRNA (R03652, EC 6.1.1.18). Catalysed by glutaminyl-tRNA synthetase: glnS (SHINM1_017480).
  Glutaminyl-tRNA => L-Glutamyl-tRNA(Gln). Glutaminyl-tRNA + L-Glutamate + Orthophosphate + ADP <=> L-Glutamyl-tRNA(Gln) + L-Glutamine + ATP + H2O (R03905, EC 6.3.5.7). Catalysed by aspartyl-tRNA(Asn)/glutamyl-tRNA(Gln) amidotransferase subunit A: gatA; aspartyl-tRNA(Asn)/glutamyl-tRNA(Gln) amidotransferase subunit B: gatB; aspartyl-tRNA(Asn)/glutamyl-tRNA(Gln) amidotransferase subunit C: gatC.
  Glycine => Glycyl-tRNA(Gly). ATP + Glycine + tRNA(Gly) <=> AMP + Diphosphate + Glycyl-tRNA(Gly) (R03654, EC 6.1.1.14). Catalysed by glycyl-tRNA synthetase alpha chain: glyQ (SHINM1_000770); glycyl-tRNA synthetase beta chain: glyS (SHINM1_000760).
  L-Histidine => L-Histidyl-tRNA(His). ATP + L-Histidine + tRNA(His) <=> AMP + Diphosphate + L-Histidyl-tRNA(His) (R03655, EC 6.1.1.21). Catalysed by histidyl-tRNA synthetase: hisS (SHINM1_003230).
  L-Isoleucine => L-Isoleucyl-tRNA(Ile). ATP + L-Isoleucine + tRNA(Ile) <=> AMP + Diphosphate + L-Isoleucyl-tRNA(Ile) (R03656, EC 6.1.1.5). Catalysed by isoleucyl-tRNA synthetase: ileS (SHINM1_012480).
  L-Leucine => L-Leucyl-tRNA. ATP + L-Leucine + tRNA(Leu) <=> AMP + Diphosphate + L-Leucyl-tRNA (R03657, EC 6.1.1.4). Catalysed by leucyl-tRNA synthetase: leuS (SHINM1_001210).
  L-Lysine => L-Lysyl-tRNA. ATP + L-Lysine + tRNA(Lys) <=> AMP + Diphosphate + L-Lysyl-tRNA (R03658, EC 6.1.1.6). Catalysed by lysyl-tRNA synthetase, class II: lysS (SHINM1_005130).
  L-Methionine => L-Methionyl-tRNA. ATP + L-Methionine + tRNA(Met) <=> AMP + Diphosphate + L-Methionyl-tRNA (R03659, EC 6.1.1.10). Catalysed by methionyl-tRNA synthetase: metG (SHINM1_001270).
  L-Methionyl-tRNA + 10-Formyltetrahydrofolate <=> Tetrahydrofolate + N-Formylmethionyl-tRNA (R03940, EC 2.1.2.9). Catalysed by methionyl-tRNA formyltransferase: SHINM1_003670, fmt (SHINM1_020140).
  L-Phenylalanine => L-Phenylalanyl-tRNA(Phe). ATP + L-Phenylalanine + tRNA(Phe) <=> AMP + Diphosphate + L-Phenylalanyl-tRNA(Phe) (R03660, EC 6.1.1.20). Catalysed by phenylalanyl-tRNA synthetase alpha chain: pheS (SHINM1_004270); phenylalanyl-tRNA synthetase beta chain: pheT (SHINM1_004280).
  L-Proline => L-Prolyl-tRNA(Pro). ATP + L-Proline + tRNA(Pro) <=> AMP + Diphosphate + L-Prolyl-tRNA(Pro) (R03661, EC 6.1.1.15). Catalysed by prolyl-tRNA synthetase: proS (SHINM1_001690).
  L-Serine => L-Seryl-tRNA(Ser). ATP + L-Serine + tRNA(Ser) <=> AMP + Diphosphate + L-Seryl-tRNA(Ser) (R03662, EC 6.1.1.11). Catalysed by seryl-tRNA synthetase: serS (SHINM1_015060).
  L-Threonine => L-Threonyl-tRNA(Thr). ATP + L-Threonine + tRNA(Thr) <=> AMP + Diphosphate + L-Threonyl-tRNA(Thr) (R03663, EC 6.1.1.3). Catalysed by threonyl-tRNA synthetase: thrS (SHINM1_004230).
  L-Tryptophan => L-Tryptophanyl-tRNA(Trp). ATP + L-Tryptophan + tRNA(Trp) <=> AMP + Diphosphate + L-Tryptophanyl-tRNA(Trp) (R03664, EC 6.1.1.2). Catalysed by tryptophanyl-tRNA synthetase: trpS (SHINM1_010800).
  L-Valine => L-Valyl-tRNA(Val). ATP + L-Valine + tRNA(Val) <=> AMP + Diphosphate + L-Valyl-tRNA(Val) (R03665, EC 6.1.1.9). Catalysed by valyl-tRNA synthetase: valS (SHINM1_016330).
  L-Aspartate => L-Aspartyl-tRNA(Asp). tRNA(Asp) + L-Aspartate + ATP <=> L-Aspartyl-tRNA(Asp) + Diphosphate + AMP (R05577, EC 6.1.1.12). Catalysed by aspartyl-tRNA synthetase: aspS (SHINM1_001630).
  L-Glutamate => L-Glutamyl-tRNA(Glu). tRNA(Glu) + L-Glutamate + ATP <=> L-Glutamyl-tRNA(Glu) + Diphosphate + AMP (R05578, EC 6.1.1.17). Catalysed by glutamyl-tRNA synthetase: gltX (SHINM1_009410).
  L-Serine => L-Seryl-tRNA(Sec). ATP + L-Serine + tRNA(Sec) <=> AMP + Diphosphate + L-Seryl-tRNA(Sec) (R08218, EC 6.1.1.11). Catalysed by seryl-tRNA synthetase: serS.

[Other genes on the map]
  SHINM1_0t00010: tRNA Lys [K14229]
  SHINM1_0t00020: tRNA Lys [K14229]
  SHINM1_0t00030: tRNA Gln [K14223]
  SHINM1_0t00040: tRNA Met [K14230]
  SHINM1_0t00050: tRNA Met [K14230]
  SHINM1_0t00060: tRNA Phe [K14231]
  SHINM1_0t00070: tRNA Leu [K14228]
  SHINM1_0t00080: tRNA Thr [K14234]
  SHINM1_0t00090: tRNA Met [K14230]
  SHINM1_0t00100: tRNA Thr [K14234]
  SHINM1_0t00110: tRNA Ile [K14227]
  SHINM1_0t00120: tRNA Ala [K14218]
  SHINM1_0t00130: tRNA Leu [K14228]
  SHINM1_0t00140: tRNA Val [K14237]
  SHINM1_0t00150: tRNA Pro [K14232]
  SHINM1_0t00160: tRNA Leu [K14228]
  SHINM1_0t00170: tRNA Arg [K14219]
  SHINM1_0t00180: tRNA Leu [K14228]
  SHINM1_0t00190: tRNA Val [K14237]
  SHINM1_0t00200: tRNA Ser [K14233]
  SHINM1_0t00210: tRNA Ser [K14233]
  SHINM1_0t00220: tRNA Asp [K14221]
  SHINM1_0t00230: tRNA Glu [K14224]
  SHINM1_0t00240: tRNA Ala [K14218]
  SHINM1_0t00250: tRNA Val [K14237]
  SHINM1_0t00260: tRNA Gly [K14225]
  SHINM1_0t00270: tRNA Cys [K14222]
  SHINM1_0t00280: tRNA Gly [K14225]
  SHINM1_0t00290: tRNA Asn [K14220]
  SHINM1_0t00300: tRNA Pro [K14232]
  SHINM1_0t00310: tRNA Arg [K14219]
  SHINM1_0t00320: tRNA His [K14226]
  SHINM1_0t00330: tRNA Ser [K14233]
  SHINM1_0t00340: tRNA Arg [K14219]
  SHINM1_0t00350: tRNA Ser [K14233]
  SHINM1_0t00360: tRNA Leu [K14228]
  SHINM1_0t00370: tRNA Thr [K14234]
  SHINM1_0t00380: tRNA Pro [K14232]
  SHINM1_0t00390: tRNA Ala [K14218]
  SHINM1_0t00400: tRNA Ile [K14227]
  SHINM1_0t00410: tRNA Trp [K14235]
  SHINM1_0t00420: tRNA Thr [K14234]
  SHINM1_0t00430: tRNA Gly [K14225]
  SHINM1_0t00440: tRNA Tyr [K14236]
  SHINM1_0t00450: tRNA Gly [K14225]
  SHINM1_0t00460: tRNA Arg [K14219]

[Compounds on the reference map, across all species]
L-Glutamate; Glycine; L-Alanine; L-Lysine; L-Aspartate; L-Arginine; L-Glutamine; L-Serine; L-Methionine; L-Tryptophan; L-Phenylalanine; L-Tyrosine; L-Cysteine; Tetrahydrofolate; L-Leucine; L-Histidine; L-Proline; L-Asparagine; L-Valine; L-Threonine; 10-Formyltetrahydrofolate; L-Isoleucine; L-Alanyl-tRNA; O-Phospho-L-serine; L-Lysyl-tRNA; L-Leucyl-tRNA; L-Arginyl-tRNA(Arg); Glutaminyl-tRNA; Glycyl-tRNA(Gly); L-Methionyl-tRNA; L-Seryl-tRNA(Ser); L-Valyl-tRNA(Val); L-Prolyl-tRNA(Pro); L-Tyrosyl-tRNA(Tyr); L-Aspartyl-tRNA(Asp); L-Glutamyl-tRNA(Glu); L-Histidyl-tRNA(His); L-Threonyl-tRNA(Thr); L-Cysteinyl-tRNA(Cys); L-Isoleucyl-tRNA(Ile); N-Formylmethionyl-tRNA; L-Asparaginyl-tRNA(Asn); L-Phenylalanyl-tRNA(Phe); L-Tryptophanyl-tRNA(Trp); L-Glutamyl-tRNA(Gln); L-Aspartyl-tRNA(Asn); L-Seryl-tRNA(Sec); L-Selenocysteinyl-tRNA(Sec); L-Pyrrolysine; O-Phosphoseryl-tRNA(Sec); O-Phosphoseryl-tRNA(Cys); L-Pyrrolysyl-tRNA(Pyl)

Name of this pathway: Aminoacyl-tRNA biosynthesis - Fluviibacter phosphoraccumulans
KEGG pathway fpho00970
Class: Genetic Information Processing > Translation

[Related pathways]
  Alanine, aspartate and glutamate metabolism; Glycine, serine and threonine metabolism; Cysteine and methionine metabolism; Valine, leucine and isoleucine biosynthesis; Lysine biosynthesis; Arginine and proline metabolism; Histidine metabolism; Tryptophan metabolism; Phenylalanine, tyrosine and tryptophan biosynthesis
